Pathway: Fatty acid biosynthesis - Herbiconiux sp. L3-i23
KEGG pathway heh00061
Organism: Herbiconiux sp. L3-i23 (Prokaryotes > Bacteria > Actinomycetota > Herbiconiux)
Genes are placed on KEGG's reference pathway by orthology. The organism may not use every step.
Class: Metabolism > Lipid metabolism

[Fatty acid biosynthesis, initiation (module M00082, partly present)]
1. Acetyl-CoA <=> Malonyl-CoA. ATP + Acetyl-CoA + HCO3- <=> ADP + Orthophosphate + Malonyl-CoA (R00742, EC 6.4.1.2). Catalysed by acetyl-CoA/propionyl-CoA/long-chain acyl-CoA carboxylase, biotin carboxylase, biotin carboxyl carrier protein: L3i23_03650.
2. Malonyl-CoA => Malonyl-[acyl-carrier protein]. Malonyl-CoA + Acyl-carrier protein <=> CoA + Malonyl-[acyl-carrier protein] (R01626, EC 2.3.1.39). Catalysed by [acyl-carrier-protein] S-malonyltransferase: L3i23_17140.
3. From the substrate of step 1: Acetyl-CoA => Acetyl-[acyl-carrier protein]. Reaction R01624. No gene is listed for this step.
4. Acetyl-[acyl-carrier protein] + Malonyl-[acyl-carrier protein] => Acetoacetyl-[acp]. Acetyl-[acyl-carrier protein] + Malonyl-[acyl-carrier protein] <=> Acetoacetyl-[acp] + CO2 + Acyl-carrier protein (R04355, EC 2.3.1.179). Catalysed by 3-oxoacyl-[acyl-carrier-protein] synthase II: L3i23_17170.
* Alternative to steps 3-4: Acetyl-CoA + Malonyl-[acyl-carrier protein] => Acetoacetyl-[acp]. Acetyl-CoA + Malonyl-[acyl-carrier protein] <=> Acetoacetyl-[acp] + CoA + CO2 (R10707, EC 2.3.1.180). Catalysed by 3-oxoacyl-[acyl-carrier-protein] synthase III: L3i23_04230, L3i23_17150.

[Further reactions]
* Acetoacetyl-[acp] <=> (3R)-3-Hydroxybutanoyl-[acyl-carrier protein]. (3R)-3-Hydroxybutanoyl-[acyl-carrier protein] + NADP+ <=> Acetoacetyl-[acp] + NADPH + H+ (R04533, EC 1.1.1.100). Catalysed by 3-oxoacyl-[acyl-carrier protein] reductase: L3i23_14840, L3i23_17710.
* Butyryl-[acp] + Malonyl-[acyl-carrier protein] => 3-Oxohexanoyl-[acp]. Butyryl-[acp] + Malonyl-[acyl-carrier protein] <=> 3-Oxohexanoyl-[acp] + CO2 + Acyl-carrier protein (R04952, EC 2.3.1.179). Catalysed by 3-oxoacyl-[acyl-carrier-protein] synthase II: L3i23_17170.
* 3-Oxohexanoyl-[acp] <=> (3R)-3-Hydroxyhexanoyl-[acyl-carrier protein]. (3R)-3-Hydroxyhexanoyl-[acyl-carrier protein] + NADP+ <=> 3-Oxohexanoyl-[acp] + NADPH + H+ (R04953, EC 1.1.1.100). Catalysed by 3-oxoacyl-[acyl-carrier protein] reductase: L3i23_14840, L3i23_17710.
* Hexanoyl-[acp] + Malonyl-[acyl-carrier protein] => 3-Oxooctanoyl-[acp]. Hexanoyl-[acp] + Malonyl-[acyl-carrier protein] <=> 3-Oxooctanoyl-[acp] + CO2 + Acyl-carrier protein (R04957, EC 2.3.1.179). Catalysed by 3-oxoacyl-[acyl-carrier-protein] synthase II: L3i23_17170.
* 3-Oxooctanoyl-[acp] <=> (3R)-3-Hydroxyoctanoyl-[acyl-carrier protein]. (3R)-3-Hydroxyoctanoyl-[acyl-carrier protein] + NADP+ <=> 3-Oxooctanoyl-[acp] + NADPH + H+ (R04536, EC 1.1.1.100). Catalysed by 3-oxoacyl-[acyl-carrier protein] reductase: L3i23_14840, L3i23_17710.
* Octanoyl-[acp] + Malonyl-[acyl-carrier protein] => 3-Oxodecanoyl-[acp]. Octanoyl-[acp] + Malonyl-[acyl-carrier protein] <=> 3-Oxodecanoyl-[acp] + CO2 + Acyl-carrier protein (R04960, EC 2.3.1.179). Catalysed by 3-oxoacyl-[acyl-carrier-protein] synthase II: L3i23_17170.
* 3-Oxodecanoyl-[acp] <=> (3R)-3-Hydroxydecanoyl-[acyl-carrier protein]. (3R)-3-Hydroxydecanoyl-[acyl-carrier protein] + NADP+ <=> 3-Oxodecanoyl-[acp] + NADPH (R04534, EC 1.1.1.100). Catalysed by 3-oxoacyl-[acyl-carrier protein] reductase: L3i23_14840, L3i23_17710.
* Decanoyl-[acp] + Malonyl-[acyl-carrier protein] => 3-Oxododecanoyl-[acp]. Decanoyl-[acp] + Malonyl-[acyl-carrier protein] <=> 3-Oxododecanoyl-[acp] + CO2 + Acyl-carrier protein (R04963, EC 2.3.1.179). Catalysed by 3-oxoacyl-[acyl-carrier-protein] synthase II: L3i23_17170.
* 3-Oxododecanoyl-[acp] <=> (3R)-3-Hydroxydodecanoyl-[acyl-carrier protein]. (3R)-3-Hydroxydodecanoyl-[acyl-carrier protein] + NADP+ <=> 3-Oxododecanoyl-[acp] + NADPH + H+ (R04964, EC 1.1.1.100). Catalysed by 3-oxoacyl-[acyl-carrier protein] reductase: L3i23_14840, L3i23_17710.
* Dodecanoyl-[acyl-carrier protein] + Malonyl-[acyl-carrier protein] => 3-Oxotetradecanoyl-[acp]. Dodecanoyl-[acyl-carrier protein] + Malonyl-[acyl-carrier protein] <=> 3-Oxotetradecanoyl-[acp] + CO2 + Acyl-carrier protein (R04726, EC 2.3.1.179). Catalysed by 3-oxoacyl-[acyl-carrier-protein] synthase II: L3i23_17170.
* 3-Oxotetradecanoyl-[acp] <=> (3R)-3-Hydroxytetradecanoyl-[acyl-carrier protein]. (3R)-3-Hydroxytetradecanoyl-[acyl-carrier protein] + NADP+ <=> 3-Oxotetradecanoyl-[acp] + NADPH + H+ (R04566, EC 1.1.1.100). Catalysed by 3-oxoacyl-[acyl-carrier protein] reductase: L3i23_14840, L3i23_17710.
* Tetradecanoyl-[acp] + Malonyl-[acyl-carrier protein] => 3-Oxohexadecanoyl-[acp]. Tetradecanoyl-[acp] + Malonyl-[acyl-carrier protein] <=> 3-Oxohexadecanoyl-[acp] + CO2 + Acyl-carrier protein (R04968, EC 2.3.1.179). Catalysed by 3-oxoacyl-[acyl-carrier-protein] synthase II: L3i23_17170.
* 3-Oxohexadecanoyl-[acp] <=> (3R)-3-Hydroxypalmitoyl-[acyl-carrier protein]. (3R)-3-Hydroxypalmitoyl-[acyl-carrier protein] + NADP+ <=> 3-Oxohexadecanoyl-[acp] + NADPH + H+ (R04543, EC 1.1.1.100). Catalysed by 3-oxoacyl-[acyl-carrier protein] reductase: L3i23_14840, L3i23_17710.
* Hexadecanoic acid => Palmitoyl-CoA. ATP + Hexadecanoic acid + CoA <=> AMP + Palmitoyl-CoA + Diphosphate (R01280, EC 6.2.1.3). Catalysed by long-chain-fatty-acid---CoA ligase: L3i23_11400, L3i23_11610, L3i23_16440.
* Acyl-[acyl-carrier protein] + Malonyl-[acyl-carrier protein] => 3-Oxoacyl-[acyl-carrier protein]. Acyl-[acyl-carrier protein] + Malonyl-[acyl-carrier protein] <=> 3-Oxoacyl-[acyl-carrier protein] + CO2 + Acyl-carrier protein (R02768, EC 2.3.1.179). Catalysed by 3-oxoacyl-[acyl-carrier-protein] synthase II: L3i23_17170.
* 3-Oxoacyl-[acyl-carrier protein] <=> (3R)-3-Hydroxyacyl-[acyl-carrier protein]. (3R)-3-Hydroxyacyl-[acyl-carrier protein] + NADP+ <=> 3-Oxoacyl-[acyl-carrier protein] + NADPH + H+ (R02767, EC 1.1.1.100). Catalysed by 3-oxoacyl-[acyl-carrier protein] reductase: L3i23_14840, L3i23_17710.
* Hexadecanoyl-[acp] + Malonyl-[acyl-carrier protein] => 3-Oxostearoyl-[acp]. Hexadecanoyl-[acp] + Malonyl-[acyl-carrier protein] <=> 3-Oxostearoyl-[acp] + Acyl-carrier protein + CO2 (R07762, EC 2.3.1.179). Catalysed by 3-oxoacyl-[acyl-carrier-protein] synthase II: L3i23_17170.
* 3-Oxostearoyl-[acp] <=> (3R)-3-Hydroxyoctadecanoyl-[acyl-carrier protein]. 3-Oxostearoyl-[acp] + NADPH + H+ <=> (3R)-3-Hydroxyoctadecanoyl-[acyl-carrier protein] + NADP+ (R07763, EC 1.1.1.100). Catalysed by 3-oxoacyl-[acyl-carrier protein] reductase: L3i23_14840, L3i23_17710.
* Long-chain fatty acid => Long-chain acyl-CoA. ATP + Long-chain fatty acid + CoA <=> AMP + Diphosphate + Long-chain acyl-CoA (R00390, EC 6.2.1.3). Catalysed by long-chain-fatty-acid---CoA ligase: L3i23_11400, L3i23_11610, L3i23_16440.

[Other genes on the map]
* acpP (L3i23_17160): acyl carrier protein [K02078]

[Modules complete in this genome]
* beta-Oxidation, acyl-CoA synthesis (M00086)
